Pathway: Degradation of flavonoids - Isoptericola halotolerans
KEGG pathway iha00946
Organism: Isoptericola halotolerans (Prokaryotes > Bacteria > Actinomycetota > Isoptericola)
Genes are placed on KEGG's reference pathway by orthology. The organism may not use every step.
Only part of this genome's gene assignments is listed here.
Class: Metabolism > Biosynthesis of other secondary metabolites

## Reactions
Daidzin => Daidzein. Daidzin + H2O <=> Daidzein + beta-D-Glucose (R13051, EC 3.2.1.21). Catalysed by beta-glucosidase: UQW22_10415.
Genistin => Genistein. Genistin + H2O <=> Genistein + beta-D-Glucose (R13052, EC 3.2.1.21). Catalysed by beta-glucosidase: UQW22_10415.
Isoquercitrin => Quercetin. Isoquercitrin + H2O <=> Quercetin + beta-D-Glucose (R13065, EC 3.2.1.21). Catalysed by beta-glucosidase: UQW22_10415.
Naringenin 7-O-beta-D-glucoside => Naringenin. Naringenin 7-O-beta-D-glucoside + H2O <=> Naringenin + beta-D-Glucose (R13081, EC 3.2.1.21). Catalysed by beta-glucosidase: UQW22_10415.
